Organism: Jannaschia aquimarina. Proteins placed by automatic annotation (unreviewed entries).

Sub-pathway: 1-deoxy-D-xylulose 5-phosphate from D-glyceraldehyde 3-phosphate and pyruvate
Step 1 of 1: 1-deoxy-D-xylulose-5-phosphate synthase (EC 2.2.1.7). Genes: dxs (jaqu_11920, A0A0D1CQE2)
  D-glyceraldehyde 3-phosphate + pyruvate + H(+) = 1-deoxy-D-xylulose 5-phosphate + CO2 [RHEA:12605]

Pathway: 1-deoxy-D-xylulose 5-phosphate biosynthesis (metabolic intermediate biosynthesis) in Jannaschia aquimarina.
